N(7)-methylguanine-tRNA biosynthesis in Neobittarella massiliensis (ex Bilen et al. 2018)

Class: tRNA modification. Proteins placed by automatic annotation (unreviewed entries).

Member: tRNA (guanine(46)-N(7))-methyltransferase (EC 2.1.1.33). Genes: trmB (H8K20_12825, A0A8J6INX0)
  guanosine(46) in tRNA + S-adenosyl-L-methionine = N(7)-methylguanosine(46) in tRNA + S-adenosyl-L-homocysteine [RHEA:42708]
